A KEGG organism pathway
Organism: Endozoicomonas sp. SCSIO W0465 (Prokaryotes > Bacteria > other Gammaproteobacteria > Endozoicomonas)
Projected from a reference pathway through KEGG orthologs, so not all of it need apply to this organism.

Interactions and regulation (reference wiring, genes placed by orthology)
  Key: -> activation, -| inhibition, => induced expression, =| repressed expression, --- binding, -+- dissociation, ..> indirect effect, -/- lost interaction, ... state change.
  MJO57_25275 [MMAB] -> Cob(II)alamin (binding/association)

Genes
  MJO57_25275: cob(I)yrinic acid a,c-diamide adenosyltransferase [K00798; EC 2.5.1.17]
  metH (MJO57_14215): methionine synthase [K00548; EC 2.1.1.13]

The pathway described above: Cobalamin transport and metabolism - Endozoicomonas sp. SCSIO W0465
KEGG pathway enw04980
Class: Organismal Systems > Digestive system
